phospholipases

Organism: Rosa multiflora
Source: RmultifloraCyc enzyme list, placed on PMN pathways by enzyme name (computationally predicted pathway/genome database)

Identifier: LIPASYN-PWY
Synonyms: phospholipase pathway
Pathway class: Fatty Acid and Lipid Degradation; Metabolic Clusters
Evidence in the reference record: computational

Summary (from the reference record of this pathway):
Phospholipases hydrolyze phospholipids, and are ubiquitous in all organisms. In plants, at least four types of phospholipases have been reported including phospholipase A1 (PLA1), phospholipase A2 (PLA2), phospholipase C (PLC), and phospholipase D (PLD). PLAs are directly implicated in the removal of unusual fatty acids from phospholipids for their integration into triacylglycerol. PLAs are also involved in plant signal transduction, such as responding to auxin stimulation of growth, pathogen and elicitor (reviewed in[PMID 15130548]). PLCs hydrolyze phosphotidylinositol 4,5-bisphosphate (PIP2) to inositol 1,4,5-triphosphate and diacylglycerol, and are thus important in secondary messenger pathways[PMID 11377433]. Broad physiological activities have been postulated for PLDs, including plant responses to abscisic acid, ethylene, wounding, pathogen elicitation, seed germination, water loss, and nodulation[PMID 11706190]. PLA1 and PLA2 specifically hydrolyze the sn-1 and sn-2 acyl ester bond of phospholipids, respectively. In addition to PLA, phospholipase B (PLB) sequentially removes both sn-1 and sn-2 acyl groups of phospholipids.

Reactions in order:
1. a 1-phosphatidyl-1D-myo-inositol 4,5-bisphosphate + H2O => a 1,2-diacyl-sn-glycerol + D-myo-inositol (1,4,5)-trisphosphate + H+ (EC 3.1.4.11; 3.1.4.11-RXN)
   enzyme: 1-phosphatidylinositol-4,5-bisphosphate phosphodiesterase, encoded by RMU_SC0017405.1_G000001, RMU_SC0018500.1_G000001, RMU_SC0018500.1_G000002, RMU_SC0000738.1_G000003, RMU_SC0000738.1_G000007, RMU_SC0000738.1_G000034, RMU_SC0020463.1_G000001, RMU_SC0001097.1_G000040, RMU_SC0030456.1_G000001, RMU_SC0007688.1_G000005, RMU_SC0041308.1_G000001, RMU_CO8189356.1_G000001, RMU_CO8378527.1_G000001, RMU_CO8429665.1_G000001, RMU_CO8457285.1_G000001
2. a phosphatidylcholine + H2O => phosphocholine + a 1,2-diacyl-sn-glycerol + H+ (EC 3.1.4.3; PHOSPHOLIPASE-C-RXN)
   enzyme: phosphatidylcholine phosphohydrolase, encoded by RMU_SC0014588.1_G000003, RMU_SC0000936.1_G000014, RMU_SC0033399.1_G000001, RMU_SC0001954.1_G000003, RMU_SC0002160.1_G000011, RMU_SC0002160.1_G000012, RMU_SC0002160.1_G000015, RMU_SC0002160.1_G000021, RMU_CO8344661.1_G000001, RMU_CO8405135.1_G000001
3. a phosphatidylcholine + H2O => a 1-lysophosphatidylcholine + a fatty acid + H+ (EC 3.1.1.32; PHOSPHOLIPASE-A1-RXN)
   enzyme: phospholipase A1, encoded by RMU_SSC0000443.1_G000023, RMU_SSC0000443.1_G000033, RMU_CO8489703.1_G000001, RMU_CO8503037.1_G000001, RMU_CO8506623.1_G000001, RMU_SC0014241.1_G000001, RMU_CO8519183.1_G000001, RMU_SC0005354.1_G000007, RMU_SC0005625.1_G000015, RMU_SC0000500.1_G000003, RMU_SC0019304.1_G000001, RMU_SC0021934.1_G000012, RMU_SC0001032.1_G000004, RMU_SC0025892.1_G000004, RMU_SC0001516.1_G000076, RMU_SC0001527.1_G000050, RMU_SC0001635.1_G000003, RMU_SC0037294.1_G000004, RMU_SC0002250.1_G000005, RMU_SC0002417.1_G000004, RMU_CO8060606.1_G000001, RMU_SC0002902.1_G000066, RMU_SC0003065.1_G000009, RMU_SC0003221.1_G000039, RMU_SC0009074.1_G000001, RMU_SC0003550.1_G000010, RMU_SC0003685.1_G000001, RMU_SC0009900.1_G000007, RMU_CO8274427.1_G000001, RMU_SC0003927.1_G000011, RMU_SC0010265.1_G000002, RMU_CO8340383.1_G000001, RMU_SSC0000024.1_G000029, RMU_SC0004889.1_G000024, RMU_SC0004892.1_G000011, RMU_SC0012412.1_G000021, RMU_CO8415181.1_G000001, RMU_SSC0000342.1_G000017
4. a phosphatidylcholine + H2O => a 2-lysophosphatidylcholine + a fatty acid + H+ (EC 3.1.1.4; PHOSPHOLIPASE-A2-RXN)
   enzyme: phosphatidylcholine sn-2 acylhydrolase, encoded by RMU_CO8506623.1_G000001, RMU_SC0014241.1_G000001, RMU_CO8510209.1_G000001, RMU_SC0000031.1_G000010, RMU_SC0000031.1_G000021, RMU_SC0000770.1_G000023, RMU_SC0006780.1_G000001, RMU_SC0001612.1_G000004, RMU_CO7982616.1_G000001, RMU_SC0002645.1_G000014, RMU_SC0008820.1_G000004, RMU_SC0003202.1_G000007, RMU_SC0009074.1_G000001, RMU_SC0003262.1_G000020, RMU_SC0003419.1_G000003, RMU_SC0009399.1_G000001, RMU_SC0010071.1_G000007, RMU_SSC0000024.1_G000029, RMU_SC0005160.1_G000009, RMU_SC0005160.1_G000011, RMU_SC0012412.1_G000021
5. a phosphatidylcholine + H2O => a phosphatidate + choline + H+ (EC 3.1.4.4; PHOSCHOL-RXN)
   enzyme: phosphatidylcholine cholineesterase, encoded by RMU_SC0016309.1_G000001, RMU_SC0000464.1_G000017, RMU_SC0001024.1_G000003, RMU_SC0001825.1_G000006, RMU_SC0001933.1_G000011, RMU_SC0039265.1_G000001, RMU_SC0002105.1_G000010, RMU_SC0002105.1_G000018, RMU_SC0002105.1_G000020, RMU_SC0007848.1_G000004, RMU_SC0042803.1_G000001, RMU_SC0002505.1_G000015, RMU_CO8053884.1_G000001, RMU_SC0002607.1_G000011, RMU_SC0008373.1_G000012, RMU_SC0002748.1_G000025, RMU_SC0002748.1_G000027, RMU_SC0002748.1_G000028, RMU_SC0002800.1_G000023, RMU_SC0009191.1_G000004, RMU_CO8241083.1_G000001, RMU_SC0009922.1_G000005, RMU_CO8287877.1_G000001, RMU_CO8311729.1_G000001, RMU_SC0004235.1_G000036, RMU_CO8319255.1_G000001, RMU_CO8364393.1_G000001, RMU_SC0012306.1_G000009, RMU_CO8398643.1_G000001, RMU_CO8400099.1_G000001, RMU_CO8413375.1_G000001, RMU_CO8414259.1_G000001, RMU_SC0013116.1_G000004, RMU_CO8436567.1_G000002, RMU_CO8446503.1_G000001, RMU_CO8452585.1_G000001

Genes (115): RMU_SC0017405.1_G000001, RMU_SC0018500.1_G000001, RMU_SC0018500.1_G000002, RMU_SC0000738.1_G000003, RMU_SC0000738.1_G000007, RMU_SC0000738.1_G000034, RMU_SC0020463.1_G000001, RMU_SC0001097.1_G000040, RMU_SC0030456.1_G000001, RMU_SC0007688.1_G000005, RMU_SC0041308.1_G000001, RMU_CO8189356.1_G000001, RMU_CO8378527.1_G000001, RMU_CO8429665.1_G000001, RMU_CO8457285.1_G000001, RMU_SC0014588.1_G000003, RMU_SC0000936.1_G000014, RMU_SC0033399.1_G000001, RMU_SC0001954.1_G000003, RMU_SC0002160.1_G000011, RMU_SC0002160.1_G000012, RMU_SC0002160.1_G000015, RMU_SC0002160.1_G000021, RMU_CO8344661.1_G000001, RMU_CO8405135.1_G000001, RMU_SSC0000443.1_G000023, RMU_SSC0000443.1_G000033, RMU_CO8489703.1_G000001, RMU_CO8503037.1_G000001, RMU_CO8506623.1_G000001, RMU_SC0014241.1_G000001, RMU_CO8519183.1_G000001, RMU_SC0005354.1_G000007, RMU_SC0005625.1_G000015, RMU_SC0000500.1_G000003, RMU_SC0019304.1_G000001, RMU_SC0021934.1_G000012, RMU_SC0001032.1_G000004, RMU_SC0025892.1_G000004, RMU_SC0001516.1_G000076, RMU_SC0001527.1_G000050, RMU_SC0001635.1_G000003, RMU_SC0037294.1_G000004, RMU_SC0002250.1_G000005, RMU_SC0002417.1_G000004, RMU_CO8060606.1_G000001, RMU_SC0002902.1_G000066, RMU_SC0003065.1_G000009, RMU_SC0003221.1_G000039, RMU_SC0009074.1_G000001, RMU_SC0003550.1_G000010, RMU_SC0003685.1_G000001, RMU_SC0009900.1_G000007, RMU_CO8274427.1_G000001, RMU_SC0003927.1_G000011, RMU_SC0010265.1_G000002, RMU_CO8340383.1_G000001, RMU_SSC0000024.1_G000029, RMU_SC0004889.1_G000024, RMU_SC0004892.1_G000011, RMU_SC0012412.1_G000021, RMU_CO8415181.1_G000001, RMU_SSC0000342.1_G000017, RMU_CO8510209.1_G000001, RMU_SC0000031.1_G000010, RMU_SC0000031.1_G000021, RMU_SC0000770.1_G000023, RMU_SC0006780.1_G000001, RMU_SC0001612.1_G000004, RMU_CO7982616.1_G000001, RMU_SC0002645.1_G000014, RMU_SC0008820.1_G000004, RMU_SC0003202.1_G000007, RMU_SC0003262.1_G000020, RMU_SC0003419.1_G000003, RMU_SC0009399.1_G000001, RMU_SC0010071.1_G000007, RMU_SC0005160.1_G000009, RMU_SC0005160.1_G000011, RMU_SC0016309.1_G000001, RMU_SC0000464.1_G000017, RMU_SC0001024.1_G000003, RMU_SC0001825.1_G000006, RMU_SC0001933.1_G000011, RMU_SC0039265.1_G000001, RMU_SC0002105.1_G000010, RMU_SC0002105.1_G000018, RMU_SC0002105.1_G000020, RMU_SC0007848.1_G000004, RMU_SC0042803.1_G000001, RMU_SC0002505.1_G000015, RMU_CO8053884.1_G000001, RMU_SC0002607.1_G000011, RMU_SC0008373.1_G000012, RMU_SC0002748.1_G000025, RMU_SC0002748.1_G000027, RMU_SC0002748.1_G000028, RMU_SC0002800.1_G000023, RMU_SC0009191.1_G000004, RMU_CO8241083.1_G000001, RMU_SC0009922.1_G000005, RMU_CO8287877.1_G000001, RMU_CO8311729.1_G000001, RMU_SC0004235.1_G000036, RMU_CO8319255.1_G000001, RMU_CO8364393.1_G000001, RMU_SC0012306.1_G000009, RMU_CO8398643.1_G000001, RMU_CO8400099.1_G000001, RMU_CO8413375.1_G000001, RMU_CO8414259.1_G000001, RMU_SC0013116.1_G000004, RMU_CO8436567.1_G000002, RMU_CO8446503.1_G000001, RMU_CO8452585.1_G000001
